Organism: Solanum tuberosum
Source: MapMan bin assignment (Mercator4 v7, UniTato)

Factor *(CHR36) (1):
Soltu.DM.03G013440

Factor *(CHR39) (1):
Soltu.DM.11G009180

3 (1):
Soltu.DM.08G018980

4 (1):
Soltu.DM.09G021330

Factor *(CHR9) (1):
Soltu.DM.07G019980

MapMan bin: Chromatin organisation > nucleosome remodeling > other chromatin remodeling activities > SSO1653-catalytic domain group
Identifier: 11.4.8.2
Parent bin: Chromatin organisation > nucleosome remodeling > other chromatin remodeling activities
Child terms with annotated genes: Chromatin organisation > nucleosome remodeling > other chromatin remodeling activities > SSO1653-catalytic domain group > chromatin remodeling factor *(CHR36) (1); Chromatin organisation > nucleosome remodeling > other chromatin remodeling activities > SSO1653-catalytic domain group > chromatin remodeling factor *(CHR39) (1); 11 > 4 > 8 > 2 > 3 (1); 11 > 4 > 8 > 2 > 4 (1); Chromatin organisation > nucleosome remodeling > other chromatin remodeling activities > SSO1653-catalytic domain group > chromatin remodeling factor *(CHR9) (1)
